Pyridoxal 5'-phosphate biosynthesis in Lottiidibacillus patelloidae

Class: Cofactor biosynthesis. Proteins placed by automatic annotation (unreviewed entries).

Member: pyridoxal 5'-phosphate synthase (glutamine hydrolyzing) (EC 4.3.3.6). Genes: pdxS (CIB95_15795, A0A263BPR2)
  aldehydo-D-ribose 5-phosphate + D-glyceraldehyde 3-phosphate + L-glutamine = pyridoxal 5'-phosphate + L-glutamate + phosphate + 3 H2O + H(+) [RHEA:31507]
Member: pyridoxal 5'-phosphate synthase (glutamine hydrolyzing) (EC 4.3.3.6); glutaminase (EC 3.5.1.2). Genes: pdxT (CIB95_15800, A0A263BPP5)
  aldehydo-D-ribose 5-phosphate + D-glyceraldehyde 3-phosphate + L-glutamine = pyridoxal 5'-phosphate + L-glutamate + phosphate + 3 H2O + H(+) [RHEA:31507]
  L-glutamine + H2O = L-glutamate + NH4(+) [RHEA:15889]
